L-threonine biosynthesis in Cryobacterium ruanii

Class: Amino-acid biosynthesis. Proteins placed by automatic annotation (unreviewed entries).

Sub-pathway: L-threonine from L-aspartate
Step 1 of 5: aspartate kinase (EC 2.7.2.4). Genes: E3T47_08345 (A0A4R9API0)
  L-aspartate + ATP = 4-phospho-L-aspartate + ADP [RHEA:23776]
Step 2 of 5: aspartate-semialdehyde dehydrogenase (EC 1.2.1.11). Genes: asd (E3T47_08350, A0A4R9AN80)
  L-aspartate 4-semialdehyde + phosphate + NADP(+) = 4-phospho-L-aspartate + NADPH + H(+) [RHEA:24284]
Step 3 of 5: homoserine dehydrogenase (EC 1.1.1.3). Genes: E3T47_09375 (A0A4R9ANB0)
  L-homoserine + NAD(+) = L-aspartate 4-semialdehyde + NADH + H(+) [RHEA:15757]
  L-homoserine + NADP(+) = L-aspartate 4-semialdehyde + NADPH + H(+) [RHEA:15761]
Step 4 of 5: homoserine kinase (EC 2.7.1.39). Genes: thrB (E3T47_09385, A0A4R9AMI4)
  L-homoserine + ATP = O-phospho-L-homoserine + ADP + H(+) [RHEA:13985]
Step 5 of 5: threonine synthase (EC 4.2.3.1). Genes: E3T47_09380 (A0A4R9APC6)
  O-phospho-L-homoserine + H2O = L-threonine + phosphate [RHEA:10840]
